Nitrogen metabolism - Streptomyces niveus
KEGG pathway snw00910
Organism: Streptomyces niveus (Prokaryotes > Bacteria > Actinomycetota > Streptomyces)
Derived from the reference map by orthology, which does not show that the pathway is active here.
Class: Metabolism > Energy metabolism

[Assimilatory nitrate reduction, nitrate => ammonia (module M00531, partly present)]
1. Nitrate <=> Nitrite. Nitrite + Acceptor + H2O <=> Nitrate + Reduced acceptor (R00798, EC 1.7.99.-). Catalysed by assimilatory nitrate reductase electron transfer subunit: BBN63_24125; assimilatory nitrate reductase catalytic subunit: BBN63_24215.
2. Nitrite => Ammonia. Ammonia + 3 NAD+ + 2 H2O <=> Nitrite + 3 NADH + 3 H+ (R00787, EC 1.7.1.15). Catalysed by nitrite reductase (NADH) large subunit: BBN63_24120; nitrite reductase (NADH) small subunit: BBN63_24115.

[Further reactions]
Ammonia => L-Glutamine. ATP + L-Glutamate + Ammonia <=> ADP + Orthophosphate + L-Glutamine (R00253, EC 6.3.1.2). Catalysed by glutamine synthetase: BBN63_15995, BBN63_25255, BBN63_25635, BBN63_28545.
L-Glutamate <=> Ammonia. L-Glutamate + NAD+ + H2O <=> 2-Oxoglutarate + Ammonia + NADH + H+ (R00243, EC 1.4.1.2, 1.4.1.3). Catalysed by glutamate dehydrogenase (NAD(P)+): BBN63_04335; glutamate dehydrogenase: BBN63_21795.
L-Glutamate <=> Ammonia. L-Glutamate + NADP+ + H2O <=> 2-Oxoglutarate + Ammonia + NADPH + H+ (R00248, EC 1.4.1.13, 1.4.1.3). Catalysed by glutamate dehydrogenase (NAD(P)+): BBN63_04335; glutamate synthase (NADPH) large chain: BBN63_26480; glutamate synthase (NADPH) small chain: gltD (BBN63_26485).
L-Glutamine => L-Glutamate. 2 L-Glutamate + NADP+ <=> L-Glutamine + 2-Oxoglutarate + NADPH + H+ (R00114, EC 1.4.1.13). Catalysed by glutamate synthase (NADPH) large chain: BBN63_26480; glutamate synthase (NADPH) small chain: gltD.
CO2 => HCO3-. HCO3- + H+ <=> CO2 + H2O (R10092, EC 4.2.1.1). Catalysed by carbonic anhydrase: BBN63_07330, BBN63_14585, BBN63_15755, BBN63_26125, BBN63_33660.
HCO3- + Cyanate => Carbamate. Cyanate + H+ + HCO3- <=> CO2 + Carbamate (R03546, EC 4.2.1.104). Catalysed by cyanate lyase: BBN63_02050.
2-Nitropropane => Nitrite. Ethylnitronate + Oxygen + Reduced FMN <=> Acetaldehyde + Nitrite + FMN + H2O (R00025, EC 1.13.12.16). Catalysed by nitronate monooxygenase: BBN63_23935.

[Other genes on the map]
BBN63_21980: MFS transporter [K02575]
